MapMan bin: Protein biosynthesis > aminoacyl-tRNA synthetase activities > serine-tRNA ligase
Species: Brassica oleracea
Database: MapMan bin assignment (PLAZA 5.0)
Identifier: 17.2.18
Parent bin: Protein biosynthesis > aminoacyl-tRNA synthetase activities

Genes assigned to this bin (5):
- BolC2t11882H
- BolC7t44620H
- BolC8t49129H
- BolC8t52328H
- BolC9t53506H
